EMBL GEMs Woeseia oceani XK5: Cofactor and Prosthetic Group Biosynthesis
Organism: Woeseia oceani XK5
107 reactions and 92 genes.
The model file names no subsystems; reactions are grouped by the subsystem or pathway that their identifiers have in BiGG, VMH, KEGG or MetaCyc, so a group may be only a fragment of its pathway.

reaction | equation | compartment | EC | gene rule | PMID
4-amino-4-deoxychorismate synthase | Chorismate + L-Glutamine → 4-amino-4-deoxychorismate + L-Glutamate | cytosol | 2.6.1.85 | WP_068612919.1 | -
4-aminobenzoate synthase | 4-amino-4-deoxychorismate → 4-Aminobenzoate + H+ + Pyruvate | cytosol | 4.1.3.38 | WP_068612919.1 or WP_068615704.1 | -
Dihydropteroate synthase | 4-Aminobenzoate + 6-hydroxymethyl-dihydropterin pyrophosphate → Dihydropteroate + Diphosphate | cytosol | 2.5.1.15 | WP_068615930.1 | -
Dihydrofolate synthase | ATP + Dihydropteroate + L-Glutamate → ADP + 7,8-Dihydrofolate + H+ + Phosphate | cytosol | 6.3.2.17 | WP_068614394.1 | -
Dihydrofolate reductase | 7,8-Dihydrofolate + H+ + NADPH ⇌ NADP+ + 5,6,7,8-Tetrahydrofolate | cytosol | 1.5.1.3 | WP_068616771.1 or WP_068619437.1 | -
1-deoxy-D-xylulose 5-phosphate synthase | Glyceraldehyde 3-phosphate + H+ + Pyruvate → CO2 + 1-deoxy-D-xylulose 5-phosphate | cytosol | 2.2.1.7 | - | -
Pyridoxine 5'-phosphate synthase | 1-deoxy-D-xylulose 5-phosphate + NAD+ + O-Phospho-4-hydroxy-L-threonine → CO2 + H+ + 2 H2O + NADH + Pyridoxine 5'-phosphate + Phosphate | cytosol | - | WP_068616756.1 and WP_082989972.1 | -
Pyridoxine 5'-phosphate oxidase | O2 + Pyridoxine 5'-phosphate → Hydrogen peroxide + Pyridoxal 5'-phosphate | cytosol | 1.4.3.5 | WP_082990270.1 | -
D-alanine transaminase | D-Alanine + Pyridoxal 5'-phosphate → Pyridoxamine 5'-phosphate + Pyruvate | cytosol | - | WP_068614316.1 | -
Hypothetical enyme | H2O + Pyridoxamine 5'-phosphate → Phosphate + Pyridoxamine | cytosol | 3.1.3.74 | - | -
Pyridoxamine 5'-phosphate oxidase | H2O + O2 + Pyridoxamine 5'-phosphate → Hydrogen peroxide + Ammonium + Pyridoxal 5'-phosphate | cytosol | 1.4.3.5 | WP_082990270.1 | -
Alanine transaminase | L-Alanine + Pyridoxal 5'-phosphate → Pyridoxamine 5'-phosphate + Pyruvate | cytosol | - | WP_068614316.1 | -
Gamma-glutamylcysteine synthetase | ATP + L-Cysteine + L-Glutamate → ADP + Gamma-L-Glutamyl-L-cysteine + H+ + Phosphate | cytosol | 6.3.2.2 | WP_082989797.1 | -
Glutathione synthetase | ATP + Gamma-L-Glutamyl-L-cysteine + Glycine → ADP + Reduced glutathione + H+ + Phosphate | cytosol | 6.3.2.3 | WP_068612775.1 | -
Formaldehyde glutathione ligase (spontaneous) | Formaldehyde + Reduced glutathione ⇌ Hydroxymethylglutathione | cytosol | 4.4.1.22 | none (spontaneous) | -
Formaldehyde dehydrogenase | Hydroxymethylglutathione + NAD+ ⇌ S-Formylglutathione + H+ + NADH | cytosol | 1.1.1, 1.1.1.284 | WP_068612832.1 | -
S-Formylglutathione hydralase | S-Formylglutathione + H2O → Formate + Reduced glutathione + H+ | cytosol | 3.1.2.12 | WP_068613882.1 | -
Glutathione oxidoreductase | Oxidized glutathione + H+ + NADPH ⇌ 2 Reduced glutathione + NADP+ | cytosol | 1.8.1.7 | WP_068611723.1 | -
Glutamyl-tRNA synthetase | ATP + L-Glutamate + TRNA (Glu) → AMP + L-Glutamyl-tRNA(Glu) + Diphosphate | cytosol | 6.1.1.24 | WP_068614633.1 or WP_068615870.1 | -
Glutamyl-tRNA reductase | L-Glutamyl-tRNA(Glu) + H+ + NADPH → L-Glutamate 1-semialdehyde + NADP+ + TRNA (Glu) | cytosol | 1.2.1.70 | WP_068616697.1 | -
Glutamate-1-semialdehyde aminotransferase | L-Glutamate 1-semialdehyde ⇌ 5-Amino-4-oxopentanoate | cytosol | 5.4.3.8 | WP_068612293.1 or WP_068613085.1 or WP_068614784.1 or WP_068617333.1 | -
Porphobilinogen synthase | 2 5-Amino-4-oxopentanoate → H+ + 2 H2O + Porphobilinogen | cytosol | 4.2.1.24 | WP_068611729.1 | -
Hydroxymethylbilane synthase | H2O + 4 Porphobilinogen → Hydroxymethylbilane + 4 Ammonium | cytosol | 4.3.1.8 | WP_068611901.1 | -
Uroporphyrinogen-III synthase | Hydroxymethylbilane → H2O + Uroporphyrinogen III | cytosol | 4.2.1.75 | WP_082989735.1 | -
Uroporphyrinogen methyltransferase | 2 S-Adenosyl-L-methionine + Uroporphyrinogen III → 2 S-Adenosyl-L-homocysteine + Dihydrosirohydrochlorin + H+ | cytosol | 2.1.1.107 | WP_068611897.1 or WP_068617068.1 | -
Sirohydrochlorin dehydrogenase (NAD) | Dihydrosirohydrochlorin + NAD+ → H+ + NADH + Sirohydrochlorin | cytosol | 1.3.1.76 | WP_068617068.1 | -
Sirohydrochlorin ferrochelatase | Fe2+ + Sirohydrochlorin → 3 H+ + Siroheme | cytosol | 4.99.1.4 | WP_068617068.1 | -
Uroporphyrinogen decarboxylase (uroporphyrinogen III) | 4 H+ + Uroporphyrinogen III → 4 CO2 + Coproporphyrinogen III | cytosol | 4.1.1.37 | WP_068618490.1 | -
Coproporphyrinogen oxidase (O2 required) | Coproporphyrinogen III + 2 H+ + O2 → 2 CO2 + 2 H2O + Protoporphyrinogen IX | cytosol | 1.3.3.3 | WP_068611743.1 | -
Protoporphyrinogen oxidase (aerobic) | 1.5 O2 + Protoporphyrinogen IX → 3 H2O + Protoporphyrin | cytosol | 1.3.3.4 | WP_068612847.1 or WP_068612925.1 or WP_082990316.1 | -
Ferrochelatase | Fe2+ + Protoporphyrin → 2 H+ + Protoheme | cytosol | 4.99.1.1 | WP_068611797.1 | -
Heme O synthase | Farnesyl diphosphate + H2O + Protoheme → Heme O + Diphosphate | cytosol | 2.5.1.- | WP_068618551.1 | -
O-Phospho-4-hydroxy-L-threonine:2-oxoglutarate aminotransferase | L-Glutamate + 2-Oxo-3-hydroxy-4-phosphobutanoate ⇌ 2-Oxoglutarate + O-Phospho-4-hydroxy-L-threonine | cytosol | 2.6.1.52 | WP_068615828.1 | -
4-Hydroxy-L-threonine synthase | H2O + O-Phospho-4-hydroxy-L-threonine → 4-Hydroxy-L-threonine + Phosphate | cytosol | 4.2.3.1 | WP_068615507.1 | -
4-Hydroxy-L-threonine kinase | 4-Hydroxy-L-threonine + ATP → ADP + H+ + O-Phospho-4-hydroxy-L-threonine | cytosol | 2.7.1 | - | -
S-adenosylmethione:2-demthylmenaquinole methyltransferase (menaquinone 8) | 2-Demethylmenaquinol 8 + S-Adenosyl-L-methionine → S-Adenosyl-L-homocysteine + H+ + Menaquinol 8 | cytosol | 2.1.1.163 | WP_068611883.1 | -
Aspartate 1-decarboxylase | L-Aspartate + H+ → Beta-Alanine + CO2 | cytosol | 4.1.1.15 | WP_068615426.1 | -
Pantothenate synthase | Beta-Alanine + ATP + (R)-Pantoate → AMP + H+ + (R)-Pantothenate + Diphosphate | cytosol | 6.3.2.1 | WP_068616190.1 | -
Pantothenate kinase | ATP + (R)-Pantothenate → D-4'-Phosphopantothenate + ADP + H+ | cytosol | 2.7.1.33 | WP_068612989.1 | -
Phosphopantothenate-cysteine ligase | D-4'-Phosphopantothenate + CTP + L-Cysteine → N-((R)-4-Phosphopantothenoyl)-L-cysteine + CMP + H+ + Diphosphate | cytosol | 6.3.2.5 | WP_068611863.1 | -
Phosphopantothenoylcysteine decarboxylase | N-((R)-4-Phosphopantothenoyl)-L-cysteine + H+ → CO2 + Pantetheine 4'-phosphate | cytosol | 4.1.1.36 | WP_068611863.1 | -
Pantetheine-phosphate adenylyltransferase | ATP + H+ + Pantetheine 4'-phosphate → Dephospho-CoA + Diphosphate | cytosol | 2.7.7.3 | WP_068611850.1 | -
Dephospho-CoA kinase | ATP + Dephospho-CoA → ADP + CoA + H+ | cytosol | 2.7.1.24 | WP_068617251.1 | -
L-aspartate oxidase | L-Aspartate + Ubiquinone-8 → H+ + Iminoaspartate + Ubiquinol-8 | cytosol | - | - | -
Quinolinate synthase | Dihydroxyacetone phosphate + Iminoaspartate → 2 H2O + Phosphate + Quinolinate | cytosol | 2.5.1.72 | WP_082989860.1 | -
Nicotinate-nucleotide diphosphorylase (carboxylating) | 2 H+ + 5-Phospho-alpha-D-ribose 1-diphosphate + Quinolinate → CO2 + Nicotinate D-ribonucleotide + Diphosphate | cytosol | 2.4.2.19 | WP_068616293.1 | -
Biotin synthase | Dethiobiotin + 2 Sulfur ⇌ Biotin + Hydrogen sulfide | cytosol | 2.8.1.6 | - | -
Chorismate pyruvate lyase | Chorismate → 4-Hydroxybenzoate + Pyruvate | cytosol | 4.1.3.40 | WP_068618460.1 | -
Hydroxybenzoate octaprenyltransferase | 4-Hydroxybenzoate + All-trans-Octaprenyl diphosphate → 3-Octaprenyl-4-hydroxybenzoate + Diphosphate | cytosol | 2.5.1.39 | WP_068618535.1 | -
Octaprenyl-hydroxybenzoate decarboxylase | 3-Octaprenyl-4-hydroxybenzoate + H+ → 2-Octaprenylphenol + CO2 | cytosol | 4.1.1.98 | - | -
2-Octaprenylphenol hydroxylase | 2-Octaprenylphenol + 0.5 O2 → 2-Octaprenyl-6-hydroxyphenol | cytosol | - | WP_068611879.1 | -
3,4-Dihydroxy-2-butanone-4-phosphate synthase | D-Ribulose 5-phosphate → 3,4-dihydroxy-2-butanone 4-phosphate + Formate + H+ | cytosol | 4.1.99.12 | WP_068618999.1 | -
Riboflavin synthase | 4-(1-D-Ribitylamino)-5-aminouracil + 3,4-dihydroxy-2-butanone 4-phosphate → 6,7-Dimethyl-8-(1-D-ribityl)lumazine + 2 H2O + Phosphate | cytosol | 2.5.1.78 | WP_068614325.1 | -
Riboflavin synthase | 2 6,7-Dimethyl-8-(1-D-ribityl)lumazine → 4-(1-D-Ribitylamino)-5-aminouracil + Riboflavin | cytosol | 2.5.1.9 | WP_068614322.1 | -
Riboflavin kinase | ATP + Riboflavin → ADP + FMN + H+ | cytosol | 2.7.1.26 | WP_068619259.1 | -
FMN adenylyltransferase | ATP + FMN + H+ → FAD + Diphosphate | cytosol | 2.7.7.2 | WP_068619259.1 | -
FMN reductase | FMN + H+ + NADH → Reduced FMN + NAD+ | cytosol | 1.5.1.42 | WP_068618222.1 | -
Erythrose 4-phosphate dehydrogenase | D-Erythrose 4-phosphate + H2O + NAD+ ⇌ 4-Phospho-D-erythronate + 2 H+ + NADH | cytosol | 1.2.1.72 | WP_068617320.1 | -
Erythronate 4-phosphate (4per) dehydrogenase | 4-Phospho-D-erythronate + NAD+ ⇌ H+ + NADH + 2-Oxo-3-hydroxy-4-phosphobutanoate | cytosol | 1.1.1.290 | - | -
GDP diphosphokinase | ATP + GDP → AMP + H+ + Guanosine 3',5'-bis(diphosphate) | cytosol | 2.7.6.5 | WP_068613175.1 or WP_068615483.1 or WP_068618529.1 | -
Guanosine-3',5'-bis(diphosphate) 3'-diphosphatase | H2O + Guanosine 3',5'-bis(diphosphate) → GDP + Diphosphate | cytosol | 3.1.7.2 | WP_068618529.1 | -
Glutathione hydralase (periplasmic) | Reduced glutathione + H2O → Cys-Gly + L-Glutamate | periplasm | 3.4.19, 3.4.19.13 | WP_068618963.1 | -
GTP cyclohydrolase I | GTP + H2O → 2-Amino-4-hydroxy-6-(erythro-1,2,3-trihydroxypropyl)dihydropteridine triphosphate + Formate + H+ | cytosol | 3.5.4.16 | WP_068617424.1 | -
Dihydroneopterin triphosphate pyrophosphatase | 2-Amino-4-hydroxy-6-(erythro-1,2,3-trihydroxypropyl)dihydropteridine triphosphate + H2O → Dihydroneopterin monophosphate + H+ + Diphosphate | cytosol | 3.6.1.67 | WP_068611825.1 or WP_068613935.1 or WP_068616033.1 or WP_068617199.1 or WP_082990125.1 | -
Dihydroneopterin monophosphate dephosphorylase | Dihydroneopterin monophosphate + H2O → Dihydroneopterin + Phosphate | cytosol | 3.6.1.- | WP_068613935.1 or WP_068616033.1 | -
Dihydroneopterin aldolase reversible | Dihydroneopterin ⇌ 6-hydroxymethyl dihydropterin + Glycolaldehyde | cytosol | 4.1.2.25 | WP_068617378.1 | -
6-hydroxymethyl-dihydropterin pyrophosphokinase | 6-hydroxymethyl dihydropterin + ATP → 6-hydroxymethyl-dihydropterin pyrophosphate + AMP + H+ | cytosol | 2.7.6.3 | WP_068616197.1 | -
GTP cyclohydrolase II (25drapp) | GTP + 3 H2O → 2,5-Diamino-6-(ribosylamino)-4-(3H)-pyrimidinone 5'-phosphate + Formate + 2 H+ + Diphosphate | cytosol | 3.5.4.25 | WP_068618999.1 | -
Diaminohydroxyphosphoribosylaminopryrimidine deaminase (25drapp) | 2,5-Diamino-6-(ribosylamino)-4-(3H)-pyrimidinone 5'-phosphate + H+ + H2O → 5-Amino-6-(5'-phosphoribosylamino)uracil + Ammonium | cytosol | 3.5.4.26 | WP_068614319.1 | -
5-amino-6-(5-phosphoribosylamino)uracil reductase | 5-Amino-6-(5'-phosphoribosylamino)uracil + H+ + NADPH → 5-Amino-6-(5'-phosphoribitylamino)uracil + NADP+ | cytosol | 1.1.1.193 | WP_068614319.1 | -
Pyrimidine phosphatase | 5-Amino-6-(5'-phosphoribitylamino)uracil + H2O → 4-(1-D-Ribitylamino)-5-aminouracil + Phosphate | cytosol | 3.1.3.- | - | -
GTP diphosphokinase | ATP + GTP → AMP + Guanosine 3'-diphosphate 5'-triphosphate + H+ | cytosol | 2.7.6.5 | WP_068613175.1 or WP_068615483.1 | -
Guanosine 3'-diphosphate 5'-triphosphate 3'-diphosphatase | Guanosine 3'-diphosphate 5'-triphosphate + H2O → GTP + Diphosphate | cytosol | 3.1.7.2 | WP_068618529.1 | -
Guanosine-5'-triphosphate,3'-diphosphate diphosphatase | Guanosine 3'-diphosphate 5'-triphosphate + H2O → H+ + Phosphate + Guanosine 3',5'-bis(diphosphate) | cytosol | 3.6.1.40 | WP_068612859.1 | -
Isochorismate synthase | Chorismate ⇌ Isochorismate | cytosol | 5.4.4.2 | - | -
Isopentenyl-diphosphate D-isomerase | Isopentenyl diphosphate ⇌ Dimethylallyl diphosphate | cytosol | 5.3.3.2 | WP_068612380.1 | -
Dimethylallyltranstransferase | Dimethylallyl diphosphate + Isopentenyl diphosphate → Geranyl diphosphate + Diphosphate | cytosol | 2.5.1.1 | WP_082989792.1 | -
Geranyltranstransferase | Geranyl diphosphate + Isopentenyl diphosphate → Farnesyl diphosphate + Diphosphate | cytosol | 2.5.1.10 | WP_082989792.1 | -
Octaprenyl pyrophosphate synthase | Farnesyl diphosphate + 5 Isopentenyl diphosphate → All-trans-Octaprenyl diphosphate + 5 Diphosphate | cytosol | 2.5.1.90 | WP_068619261.1 | -
1,4-dihydroxy-2-naphthoate octaprenyltransferase | 1,4-Dihydroxy-2-naphthoate + All-trans-Octaprenyl diphosphate → 2-Demethylmenaquinone 8 + CO2 + H+ + Diphosphate | cytosol | - | - | -
S-adenosylmethione:2-demethylmenaquinone methyltransferase | 2-Demethylmenaquinone 8 + S-Adenosyl-L-methionine → S-Adenosyl-L-homocysteine + H+ + Menaquinone 8 | cytosol | - | WP_068611883.1 | -
Undecaprenyl diphosphate synthase | Farnesyl diphosphate + 8 Isopentenyl diphosphate → 8 Diphosphate + Undecaprenyl diphosphate | cytosol | 2.5.1, 2.5.1.31, 2.5.1. | WP_082989965.1 | -
Lipoyl(octanoyl) transferase | H+ + Octanoyl-ACP (n-C8:0ACP) → Acyl carrier protein + Octanoate (protein bound) | cytosol | - | WP_068619321.1 | -
Lipoate synthase | [4Fe-4S] iron-sulfur cluster + 2 S-Adenosyl-L-methionine + H+ + NAD+ + Octanoate (protein bound) → [2Fe-2S] iron-sulfur cluster + 2 5'-Deoxyadenosine + 2 Fe2+ + Lipoate (protein bound) + 2 L-Methionine + NADH | cytosol | - | WP_068617555.1 | -
Biotin synthase | [2Fe-2S] iron-sulfur cluster + S-Adenosyl-L-methionine + Dethiobiotin → [2Fe-1S] desulfurated iron-sulfur cluster + Biotin + 5'-Deoxyadenosine + H+ + L-Methionine | cytosol | - | - | -
ISC [2Fe-2S] regeneration | [2Fe-1S] desulfurated iron-sulfur cluster + IscS with bound sulfur + IscU scaffold protein → 4 H+ + IscS sulfur acceptor protein + IscU with bound [2Fe-2S] cluster | cytosol | - | WP_068616078.1 and WP_068618981.1 | -
ISC Cysteine desulfuration | L-Cysteine + IscS sulfur acceptor protein → L-Alanine + IscS with bound sulfur | cytosol | - | WP_068618981.1 | -
ISC [2Fe-2S] Synthesis II | FADH2 + 2 Fe2+ + 2 IscS with bound sulfur + IscU with bound [2Fe-2S] cluster → FAD + 6 H+ + 2 IscS sulfur acceptor protein + IscU with two bound [2Fe-2S] clusters | cytosol | - | - | -
ISC [4Fe-4S] Reduction | FADH2 + 2 H+ + IscU with two bound [2Fe-2S] clusters → FAD + IscU with bound [4Fe-4S] cluster | cytosol | - | WP_068616078.1 | -
ISC [4Fe-4S] Transfer | 4 H+ + IscU with bound [4Fe-4S] cluster → [4Fe-4S] iron-sulfur cluster + IscU scaffold protein | cytosol | - | WP_068614141.1 and WP_068616078.1 | -
ISC [2Fe-2S] Transfer | 4 H+ + IscU with bound [2Fe-2S] cluster → [2Fe-2S] iron-sulfur cluster + IscU scaffold protein | cytosol | - | WP_068614141.1 and WP_068616078.1 | -
5'-deoxyadenosine nuclosidase | 5'-Deoxyadenosine + H2O → 5'-deoxyribose + Adenine | cytosol | - | - | -
3-methyl-2-oxobutanoate hydroxymethyltransferase | 3-Methyl-2-oxobutanoate + H2O + 5,10-Methylenetetrahydrofolate → 2-Dehydropantoate + 5,6,7,8-Tetrahydrofolate | cytosol | 2.1.2.11 | WP_068616192.1 | -
2-dehydropantoate 2-reductase | 2-Dehydropantoate + H+ + NADPH → NADP+ + (R)-Pantoate | cytosol | 1.1.1.169 | WP_068615759.1 | -
NAD diphosphatase | H2O + NAD+ → AMP + 2 H+ + NMN | cytosol | 3.6.1.9 | WP_068614107.1 or WP_068615860.1 or WP_068618752.1 | -
Nicotinamide-nucleotide adenylyltransferase | ATP + H+ + NMN → NAD+ + Diphosphate | cytosol | 2.7.7.18 | WP_068616856.1 | -
NAD kinase | ATP + NAD+ → ADP + H+ + NADP+ | cytosol | 2.7.1.23 | WP_068619190.1 | -
NAD synthase (nh3) | ATP + Deamino-NAD+ + Ammonium → AMP + H+ + NAD+ + Diphosphate | cytosol | 6.3.1.5 | WP_068617219.1 or WP_068619010.1 | -
Pyridoxal kinase | ATP + Pyridoxal → ADP + H+ + Pyridoxal 5'-phosphate | cytosol | 2.7.1.35 | - | -
Ribosylnicotinamide kinase | ATP + N Ribosylnicotinamide C11H15N2O5 → ADP + H+ + NMN | cytosol | 2.7.1.22 | WP_068617409.1 | -
O-succinylbenzoate-CoA synthase | 2-Succinyl-6-hydroxy-2,4-cyclohexadiene-1-carboxylate → H2O + O-Succinylbenzoate | cytosol | 4.2.1.113 | WP_068618113.1 | -
O-succinylbenzoate-CoA ligase | ATP + CoA + O-Succinylbenzoate → AMP + Diphosphate + O-Succinylbenzoyl-CoA | cytosol | 6.2.1.26 | WP_068613438.1 | -
1,4-dihydroxy-2-napthoyl-CoA synthase | H+ + O-Succinylbenzoyl-CoA → 1,4-dihydroxy-2-napthoyl-CoA + H2O | cytosol | - | - | -
1,4-dihydroxy-2-napthoyl-CoA thioesterase | 1,4-dihydroxy-2-napthoyl-CoA + H2O → CoA + 1,4-Dihydroxy-2-naphthoate + H+ | cytosol | - | WP_068615491.1 | -
Thiamine kinase | ATP + Thiamin → ADP + H+ + Thiamin monophosphate | cytosol | 2.7.1.89 | - | -
Thiamine-phosphate kinase | ATP + Thiamin monophosphate → ADP + Thiamine diphosphate | cytosol | 2.7.4.16 | WP_068619001.1 | -
Thiamin pyrophosphatase | H2O + Thiamine diphosphate → H+ + Phosphate + Thiamin monophosphate | cytosol | 3.6.1.15 | WP_082990000.1 | -